Organism: Polaromonas vacuolata. Proteins placed by automatic annotation (unreviewed entries).

Sub-pathway: L-tryptophan from chorismate
Step 1 of 5: anthranilate synthase (EC 4.1.3.27). Genes: trpE (HC248_03352, A0A6H2HDQ3)
  chorismate + L-glutamine = anthranilate + pyruvate + L-glutamate + H(+) [RHEA:21732]
Step 2 of 5: anthranilate phosphoribosyltransferase (EC 2.4.2.18). Genes: trpD (HC248_03349, A0A6H2HDR4)
  N-(5-phospho-beta-D-ribosyl)anthranilate + diphosphate = 5-phospho-alpha-D-ribose 1-diphosphate + anthranilate [RHEA:11768]
Step 3 of 5: phosphoribosylanthranilate isomerase (EC 5.3.1.24). Genes: trpF (HC248_00941, A0A6H2H717)
  N-(5-phospho-beta-D-ribosyl)anthranilate = 1-(2-carboxyphenylamino)-1-deoxy-D-ribulose 5-phosphate [RHEA:21540]
Step 4 of 5: indole-3-glycerol-phosphate synthase (EC 4.1.1.48). Genes: trpC (HC248_03348, A0A6H2HDP7)
  1-(2-carboxyphenylamino)-1-deoxy-D-ribulose 5-phosphate + H(+) = (1S,2R)-1-C-(indol-3-yl)glycerol 3-phosphate + CO2 + H2O [RHEA:23476]
Step 5 of 5: tryptophan synthase (EC 4.2.1.20). Genes: trpB (HC248_00940, A0A6H2H722), trpA (HC248_00939, A0A6H2H7B6)
  (1S,2R)-1-C-(indol-3-yl)glycerol 3-phosphate + L-serine = D-glyceraldehyde 3-phosphate + L-tryptophan + H2O [RHEA:10532]

Pathway: L-tryptophan biosynthesis (amino-acid biosynthesis) in Polaromonas vacuolata.
